Alginate biosynthesis in Stutzerimonas stutzeri ATCC 17588 = LMG 11199

Class: Glycan biosynthesis. Proteins placed by automatic annotation (unreviewed entries).

Other members. Genes: algI (PSTAB_2920, F8H7F5)
